FMN biosynthesis in Photobacterium damselae subsp. damselae CIP 102761

Class: Cofactor biosynthesis. Proteins placed by automatic annotation (unreviewed entries).

Sub-pathway: FMN from riboflavin (ATP route)
Step 1 of 1: riboflavin kinase (EC 2.7.1.26); FAD synthase (EC 2.7.7.2). Genes: VDA_002850 (D0YZY7)
  riboflavin + ATP = FMN + ADP + H(+) [RHEA:14357]
  FMN + ATP + H(+) = FAD + diphosphate [RHEA:17237]
